Pathway: mTOR signaling pathway - Panthera pardus (leopard)
KEGG pathway ppad04150
Organism: Panthera pardus (leopard) (Eukaryotes > Animals > Mammals > Carnivora)
The steps and any description are KEGG's general ones. This genome's genes are matched to them by orthology.
Class: Environmental Information Processing > Signal transduction

The mammalian (mechanistic) target of rapamycin (mTOR) is a highly conserved serine/threonine protein kinase, which exists in two complexes termed mTOR complex 1 (mTORC1) and 2 (mTORC2). mTORC1 contains mTOR, Raptor, PRAS40, Deptor, mLST8, Tel2 and Tti1. mTORC1 is activated by the presence of growth factors, amino acids, energy status, stress and oxygen levels to regulate several biological processes, including lipid metabolism, autophagy, protein synthesis and ribosome biogenesis. On the other hand, mTORC2, which consists of mTOR, mSin1, Rictor, Protor, Deptor, mLST8, Tel2 and Tti1, responds to growth factors and controls cytoskeletal organization, metabolism and survival.

Interactions and regulation (reference wiring, genes placed by orthology)
* Key: -> activation, -| inhibition, => induced expression, =| repressed expression, --- binding, -+- dissociation, ..> indirect effect, -/- lost interaction, ... state change.
* L-Leucine -| SESN2
* SESN2 -| MIOS group (MIOS, SEH1L, WDR24, WDR59, SEC13)
* MIOS group -| DEPDC5/NPRL2/NPRL3
* DEPDC5/NPRL2/NPRL3 -| RRAGA/RRAGB
* RRAGA/RRAGB --- RRAGC/RRAGD
* L-Arginine -| CASTOR1
* CASTOR1 -| MIOS group
* CASTOR1 --- CASTOR2
* SLC7A5 --- SLC3A2
* AMP -> PRKAA2/PRKAA1
* PRKAA2/PRKAA1 -> the complex of TSC1/TSC2 + TBC1D7 (phosphorylation)
* PRKAA2/PRKAA1 -| MTOR (phosphorylation)
* the complex of TSC1/TSC2 + TBC1D7 -| RHEB
* RHEB -> MTOR
* MTOR --- MLST8; TELO2; RPTOR; TTI1
* MTOR -> CLIP1; GRB10; LPIN2/LPIN1/LPIN3; RPS6KB2/RPS6KB1 (phosphorylation)
* MTOR -| ULK1/ULK2; EIF4EBP1 (phosphorylation)
* TELO2 --- TTI1
* EIF4EBP1 -| EIF4E/EIF4E2/EIF4E1B
* RPS6KB2/RPS6KB1 -> EIF4B; RPS6 (phosphorylation)
* the complex of STK11 + STRADA/STRADB + CAB39/CAB39L -> PRKAA2/PRKAA1 (phosphorylation)
* SLC38A9 -> LAMTOR1 group (LAMTOR1, LAMTOR2, LAMTOR3, LAMTOR4, LAMTOR5)
* LAMTOR1 group -> the complex of RRAGA/RRAGB + RRAGC/RRAGD
* the complex of RRAGA/RRAGB + RRAGC/RRAGD -> MTOR
* ATP6V1A group (ATP6V1A, ATP6V1B1, ATP6V1B2, ATP6V1C2, ATP6V1C1, ATP6V1D, ATP6V1E1, ATP6V1E2, ATP6V1F, ATP6V1G3, ATP6V1G2, ATP6V1G1, ATP6V1H) -> LAMTOR1 group
* FNIP1/FNIP2 --- FLCN
* the complex of FLCN + FNIP1/FNIP2 -> the complex of RRAGA/RRAGB + RRAGC/RRAGD
* SKP2 -| RRAGA/RRAGB (ubiquitination)
* RNF152 -| RRAGA/RRAGB (ubiquitination)
* WNT1 group (WNT1, WNT2, WNT2B, WNT3A, WNT3, WNT4, WNT5B, WNT5A, WNT6, WNT7A, WNT7B, WNT8A, WNT8B, WNT9A, WNT9B, WNT10B, WNT10A, WNT11, WNT16) -> the complex of FZD7 group (FZD7, FZD1, FZD2, FZD3, FZD4, FZD5, FZD8, FZD6, FZD9, FZD10, 109276176 [FZD5_8]) + LRP5/LRP6
* the complex of FZD7 group + LRP5/LRP6 -> DVL2/DVL1/DVL3
* DVL2/DVL1/DVL3 -| GSK3B
* GSK3B -> the complex of TSC1/TSC2 + TBC1D7 (phosphorylation)
* TNF -> TNFRSF1A
* TNFRSF1A -> IKBKB
* IKBKB -| the complex of TSC1/TSC2 + TBC1D7 (phosphorylation)
* FZD7 group --- LRP5/LRP6
* DDIT4 -> the complex of TSC1/TSC2 + TBC1D7
* DEPTOR -| MTOR
* PTEN -| Phosphatidylinositol-3,4,5-trisphosphate (phosphorylation)
* Phosphatidylinositol-3,4,5-trisphosphate -> PDPK1
* PDPK1 -> AKT3/AKT2/AKT1 (phosphorylation)
* AKT3/AKT2/AKT1 -> CHUK
* AKT3/AKT2/AKT1 -| AKT1S1; the complex of TSC1/TSC2 + TBC1D7 (phosphorylation)
* AKT1S1 -| RPTOR; MTOR
* CHUK -> MTOR (phosphorylation)
* MTOR --- RICTOR
* MTOR -> RHOA; PRKCA/PRKCB/PRKCG; SGK1 (phosphorylation)
* RICTOR --- MAPKAP1; PRR5/PRR5L
* IGF1/INS -> IGF1R/INSR
* IGF1R/INSR -> GRB2; IRS1
* GRB2 -> SOS1/SOS2
* SOS1/SOS2 -> HRAS/KRAS/NRAS
* HRAS/KRAS/NRAS -> BRAF/RAF1
* BRAF/RAF1 -> MAP2K1/MAP2K2 (phosphorylation)
* MAP2K1/MAP2K2 -> MAPK1/MAPK3 (phosphorylation)
* MAPK1/MAPK3 -> RPS6KA2 group (RPS6KA2, RPS6KA6, RPS6KA3, RPS6KA1) (phosphorylation)
* MAPK1/MAPK3 -| the complex of TSC1/TSC2 + TBC1D7 (phosphorylation)
* RPS6KA2 group -| the complex of TSC1/TSC2 + TBC1D7 (phosphorylation)
* IRS1 -> PIK3CB group (PIK3CB, PIK3CD, PIK3CA, PIK3R2, PIK3R3, PIK3R1) (phosphorylation)
* PIK3CB group -> Phosphatidylinositol-3,4,5-trisphosphate
* PIK3CB group -> MTOR (phosphorylation)
* GRB10 -| IGF1R/INSR
* RPS6KB2/RPS6KB1 -| IRS1 (phosphorylation)

Genes
* WNT2 (109248384): protein Wnt-2 [K00182]
* WNT2B (109272063): protein Wnt-2b [K00182]
* WNT3A (109259603): protein Wnt-3a [K00312]
* WNT3 (109259748): proto-oncogene Wnt-3 isoform X1 [K00312]
* WNT4 (109274277): protein Wnt-4 isoform X1 [K00408]
* WNT5B (109276247): protein Wnt-5b [K00444]
* WNT5A (109279118): protein Wnt-5a isoform X1 [K00444]
* WNT6 (109265051): protein Wnt-6 [K00445]
* WNT7A (109257500): protein Wnt-7a [K00572]
* WNT7B (109265719): protein Wnt-7b isoform X1 [K00572]
* WNT8A (109252095): protein Wnt-8a [K00714]
* WNT8B (109272682): protein Wnt-8b [K00714]
* PIK3CB (109259912): phosphatidylinositol 4,5-bisphosphate 3-kinase catalytic subunit beta isoform [K00922; EC 2.7.1.153]
* PIK3CD (109274075): phosphatidylinositol 4,5-bisphosphate 3-kinase catalytic subunit delta isoform isoform X1 [K00922; EC 2.7.1.153]
* PIK3CA (109275159): phosphatidylinositol 4,5-bisphosphate 3-kinase catalytic subunit alpha isoform [K00922; EC 2.7.1.153]
* WNT9A (109259601): protein Wnt-9a isoform X1 [K01064]
* WNT9B (109259736): protein Wnt-9b [K01064]
* PTEN (109255395): phosphatidylinositol 3,4,5-trisphosphate 3-phosphatase and dual-specificity protein phosphatase PTEN isoform X1 [K01110; EC 3.1.3.16, 3.1.3.48, 3.1.3.67]
* WNT10B (109249054): protein Wnt-10b [K01357]
* WNT10A (109265050): protein Wnt-10a [K01357]
* WNT11 (109267221): protein Wnt-11 [K01384]
* WNT16 (109268901): protein Wnt-16 [K01558]
* ATP6V1H (109258436): V-type proton ATPase subunit H isoform X1 [K02144]
* ATP6V1A (109266406): V-type proton ATPase catalytic subunit A [K02145; EC 7.1.2.2]
* ATP6V1B1 (109262535): V-type proton ATPase subunit B, kidney isoform [K02147]
* ATP6V1B2 (109277376): V-type proton ATPase subunit B, brain isoform [K02147]
* ATP6V1C2 (109268600): V-type proton ATPase subunit C 2 isoform X1 [K02148]
* ATP6V1C1 (109277970): V-type proton ATPase subunit C 1 isoform X1 [K02148]
* ATP6V1D (109268295): V-type proton ATPase subunit D [K02149]
* ATP6V1E1 (109276273): V-type proton ATPase subunit E 1 [K02150]
* ATP6V1E2 (109279220): V-type proton ATPase subunit E 2 [K02150]
* ATP6V1F (109268962): V-type proton ATPase subunit F [K02151]
* ATP6V1G3 (109255797): V-type proton ATPase subunit G 3 [K02152]
* ATP6V1G2 (109260534): V-type proton ATPase subunit G 2 isoform X1 [K02152]
* ATP6V1G1 (109269921): V-type proton ATPase subunit G 1 [K02152]
* FZD2 (109258237): frizzled-2 [K02235]
* FZD3 (109262362): frizzled-3 isoform X1 [K02329]
* DVL2 (109245979): segment polarity protein dishevelled homolog DVL-2 isoform X1 [K02353]
* DVL1 (109273921): segment polarity protein dishevelled homolog DVL-1 isoform X1 [K02353]
* DVL3 (109275214): segment polarity protein dishevelled homolog DVL-3 isoform X1 [K02353]
* FZD4 (109267311): frizzled-4 isoform X1 [K02354]
* FZD5 (109265155): frizzled-5 [K02375]
* 109276176: frizzled-8-like [K02375]
* FZD8 (109276288): frizzled-8 [K02375]
* FZD6 (109277964): frizzled-6 [K02376]
* FZD7 (109259199): frizzled-7 [K02432]
* FZD1 (109263669): frizzled-1 [K02432]
* PIK3R2 (109247606): phosphatidylinositol 3-kinase regulatory subunit beta [K02649]
* PIK3R3 (109266953): phosphatidylinositol 3-kinase regulatory subunit gamma [K02649]
* PIK3R1 (109275060): phosphatidylinositol 3-kinase regulatory subunit alpha isoform X1 [K02649]
* PRKCA (109277056): protein kinase C alpha type isoform X1 [K02677; EC 2.7.11.13]
* HRAS (109259759): GTPase HRas [K02833]
* FZD9 (109250592): frizzled-9 [K02842]
* FZD10 (109257591): frizzled-10 [K02842]
* RPS6 (109247060): 40S ribosomal protein S6 isoform X1 [K02991]
* LRP5 (109246877): low-density lipoprotein receptor-related protein 5 [K03068]
* LRP6 (109268615): low-density lipoprotein receptor-related protein 6 [K03068]
* GSK3B (109266441): glycogen synthase kinase-3 beta isoform X1 [K03083; EC 2.7.11.26]
* SOS1 (109265500): son of sevenless homolog 1 isoform X1 [K03099]
* SOS2 (109268505): son of sevenless homolog 2 isoform X1 [K03099]
* TNF (109260532): tumor necrosis factor [K03156]
* TNFRSF1A (109276143): tumor necrosis factor receptor superfamily member 1A [K03158]
* WNT1 (109249055): proto-oncogene Wnt-1 [K03209]
* EIF4B (109249183): eukaryotic translation initiation factor 4B isoform X1 [K03258]
* EIF4E (109247116): eukaryotic translation initiation factor 4E isoform X1 [K03259]
* EIF4E2 (109264897): eukaryotic translation initiation factor 4E type 2 isoform X1 [K03259]
* EIF4E1B (109267401): eukaryotic translation initiation factor 4E type 1B [K03259]
* SKP2 (109260099): S-phase kinase-associated protein 2 isoform X1 [K03875]
* GRB2 (109276940): growth factor receptor-bound protein 2 [K04364]
* BRAF (109269114): serine/threonine-protein kinase B-raf isoform X1 [K04365; EC 2.7.11.1]
* RAF1 (109257492): RAF proto-oncogene serine/threonine-protein kinase isoform X1 [K04366; EC 2.7.11.1]
* MAP2K1 (109262816): dual specificity mitogen-activated protein kinase kinase 1 isoform X1 [K04368; EC 2.7.12.2]
* MAP2K2 (109255967): dual specificity mitogen-activated protein kinase kinase 2 isoform X1 [K04369; EC 2.7.12.2]
* LAMTOR3 (109247263): ragulator complex protein LAMTOR3 [K04370]
* MAPK1 (109259699): mitogen-activated protein kinase 1 [K04371; EC 2.7.11.24]
* MAPK3 (109261343): mitogen-activated protein kinase 3 [K04371; EC 2.7.11.24]
* RPS6KA2 (109245416): ribosomal protein S6 kinase alpha-2 isoform X1 [K04373; EC 2.7.11.1]
* RPS6KA6 (109255071): ribosomal protein S6 kinase alpha-6 isoform X1 [K04373; EC 2.7.11.1]
* RPS6KA3 (109256386): ribosomal protein S6 kinase alpha-3 isoform X1 [K04373; EC 2.7.11.1]
* RPS6KA1 (109256781): ribosomal protein S6 kinase alpha-1 isoform X1 [K04373; EC 2.7.11.1]
* AKT3 (109251379): RAC-gamma serine/threonine-protein kinase isoform X1 [K04456; EC 2.7.11.1]
* AKT2 (109256570): RAC-beta serine/threonine-protein kinase [K04456; EC 2.7.11.1]
* AKT1 (109257810): RAC-alpha serine/threonine-protein kinase isoform X1 [K04456; EC 2.7.11.1]
* CHUK (109272766): inhibitor of nuclear factor kappa-B kinase subunit alpha isoform X1 [K04467; EC 2.7.11.10]
* RHOA (109247805): transforming protein RhoA [K04513]
* INS (109259395): insulin [K04526]
* INSR (109254164): insulin receptor isoform X1 [K04527; EC 2.7.10.1]
* RPS6KB2 (109246850): ribosomal protein S6 kinase beta-2 isoform X1 [K04688; EC 2.7.11.1]
* RPS6KB1 (109256121): ribosomal protein S6 kinase beta-1 isoform X1 [K04688; EC 2.7.11.1]
* IGF1R (109273360): insulin-like growth factor 1 receptor [K05087; EC 2.7.10.1]
* IGF1 (109265419): insulin-like growth factor I isoform X1 [K05459]
* PDPK1 (109278175): 3-phosphoinositide-dependent protein kinase 1 isoform X1 [K06276; EC 2.7.11.1]
* SLC3A2 (109246609): solute carrier family 3, member 2 [K06519]
* PRKAA2 (109266797): 5'-AMP-activated protein kinase catalytic subunit alpha-2 isoform X1 [K07198; EC 2.7.11.31]
* PRKAA1 (109275841): 5'-AMP-activated protein kinase catalytic subunit alpha-1 isoform X1 [K07198; EC 2.7.11.31]
* MTOR (109274103): serine/threonine-protein kinase mTOR [K07203; EC 2.7.11.1]
* RPTOR (109276800): regulatory-associated protein of mTOR isoform X1 [K07204]
* EIF4EBP1 (109262313): eukaryotic translation initiation factor 4E-binding protein 1 isoform X1 [K07205]
* TSC1 (109249982): hamartin isoform X1 [K07206]
* TSC2 (109278145): tuberin isoform X1 [K07207]
* RHEB (109252395): GTP-binding protein Rheb isoform X1 [K07208]
* IKBKB (109262264): inhibitor of nuclear factor kappa-B kinase subunit beta isoform X1 [K07209; EC 2.7.11.10]
* STK11 (109257684): serine/threonine-protein kinase STK11 isoform X1 [K07298; EC 2.7.11.1]
* KRAS (109268745): GTPase KRas isoform X1 [K07827]
* NRAS (109272105): GTPase NRas [K07828]
* MLST8 (109278154): target of rapamycin complex subunit LST8 isoform X1 [K08266]
* RICTOR (109275824): rapamycin-insensitive companion of mTOR isoform X1 [K08267]
* ULK2 (109245806): serine/threonine-protein kinase ULK2 [K08269; EC 2.7.11.1]
* DDIT4 (109264390): DNA damage-inducible transcript 4 protein [K08270]
* STRADA (109277104): STE20-related kinase adapter protein alpha isoform X1 [K08271]
* CAB39 (109264933): calcium binding protein 39 [K08272]
* CAB39L (109265966): calcium binding protein 39 [K08272]
* FLCN (109245760): folliculin [K09594]
* CLIP1 (109277708): CAP-Gly domain-containing linker protein 1 [K10421]
* TELO2 (109278106): telomere length regulation protein [K11137]
* SGK1 (109249901): serine/threonine-protein kinase Sgk1 isoform X1 [K13302; EC 2.7.11.1]
* SLC7A5 (109245557): solute carrier family 7 (L-type amino acid transporter), member 5 [K13780]
* SEC13 (109254363): protein SEC13 homolog isoform X1 [K14004]
* SEH1L (109257639): nucleoporin SEH1 isoform X1 [K14299]
* SLC38A9 (109246338): solute carrier family 38 (sodium-coupled neutral amino acid transporter), member 9 [K14995]
* RNF152 (109275647): E3 ubiquitin-protein ligase RNF152 [K15705; EC 2.3.2.27]
* LPIN2 (109248581): phosphatidate phosphatase LPIN [K15728; EC 3.1.3.4]
* LPIN1 (109268411): phosphatidate phosphatase LPIN [K15728; EC 3.1.3.4]
* LPIN3 (109272434): phosphatidate phosphatase LPIN [K15728; EC 3.1.3.4]
* IRS1 (109264970): insulin receptor substrate 1 [K16172]
* AKT1S1 (109253038): proline-rich AKT1 substrate 1 isoform X1 [K16184]
* RRAGA (109247063): Ras-related GTP-binding protein A/B [K16185]
* RRAGB (109260860): Ras-related GTP-binding protein A/B [K16185]
* RRAGC (109255462): Ras-related GTP-binding protein C/D [K16186]
* RRAGD (109263404): Ras-related GTP-binding protein C/D [K16186]
* LAMTOR5 (109272021): ragulator complex protein LAMTOR5 [K16344]
* STRADB (109260759): STE20-related kinase adapter protein beta isoform X1 [K17532]
* PRKCB (109255537): protein kinase C beta type isoform X1 [K19662; EC 2.7.11.13]
* PRKCG (109259277): protein kinase C gamma type isoform X1 [K19663; EC 2.7.11.13]
* GRB10 (109267971): growth factor receptor-bound protein 10 isoform X1 [K20064]
* SESN2 (109256817): sestrin 2 [K20394]
* TBC1D7 (109249625): TBC1 domain family member 7 isoform X1 [K20396]
* LAMTOR1 (109267131): ragulator complex protein LAMTOR1 [K20397]
* LAMTOR2 (109256315): ragulator complex protein LAMTOR2 [K20398]
* LAMTOR4 (109251275): ragulator complex protein LAMTOR4 [K20399]
* FNIP1 (109250904): folliculin-interacting protein 1 [K20400]
* FNIP2 (109262467): folliculin-interacting protein 2 [K20401]
* DEPTOR (109273218): DEP domain-containing mTOR-interacting protein [K20402]
* TTI1 (109272464): TELO2-interacting protein 1 [K20403]
* DEPDC5 (109253629): DEP domain-containing protein 5 isoform X1 [K20404]
* NPRL2 (109247850): nitrogen permease regulator 2-like protein isoform X1 [K20405]
* NPRL3 (109261182): nitrogen permease regulator 3-like protein isoform X1 [K20406]
* MIOS (109263735): WD repeat-containing protein mio isoform X1 [K20407]
* WDR24 (109259619): WD repeat-containing protein 24 [K20408]
* WDR59 (109245703): WD repeat-containing protein 59 isoform X1 [K20409]
* MAPKAP1 (109250161): target of rapamycin complex 2 subunit MAPKAP1 isoform X1 [K20410]
* PRR5 (109265707): proline-rich protein 5 isoform X1 [K20411]
* PRR5L (109279192): proline-rich protein 5-like isoform X1 [K20411]
* ULK1 (109260065): serine/threonine-protein kinase ULK1 [K21357; EC 2.7.11.1]
* CASTOR1 (109253581): cytosolic arginine sensor for mTORC1 subunit 1 [K23080]
* CASTOR2 (109250631): cytosolic arginine sensor for mTORC1 subunit 2 [K23081]
